Pathway: Monobactam biosynthesis - Nitrobacter hamburgensis
KEGG pathway nha00261
Organism: Nitrobacter hamburgensis (Prokaryotes > Bacteria > Alphaproteobacteria > Nitrobacter)
Projected from a reference pathway through KEGG orthologs, so not all of it need apply to this organism.
Class: Metabolism > Biosynthesis of other secondary metabolites

Monobactams are beta-lactam antibiotics containing a monocyclic beta-lactam nucleus, which is structurally different from penicillin and cephalosporin core structures with another fused ring. This diagram shows biosynthesis of nocardicin A, a naturally occurring monobactam, via the pentapeptide formed by condensation of L-4-hydroxyphenylglycine (L-pHPG), L-arginine and L-serine. Other naturally occurring monobactams are also shown but the biosynthetic pathway is not yet fully characterized. Sulfazecin and other 3-aminomonobactamic acid derivatives are derived from serine or threonine, and tabtoxinine-beta-lactam is a phytotoxin. Aztreonam, a synthetic monobactam originally isolated as SQ 26,180 from Chromobacterium violaceum, is the first clinically used monobactam.

Reactions:
  L-Aspartate => 4-Phospho-L-aspartate. ATP + L-Aspartate <=> ADP + 4-Phospho-L-aspartate (R00480, EC 2.7.2.4). Catalysed by aspartate kinase: Nham_0472.
  Sulfate => Adenylyl sulfate. ATP + Sulfate <=> Diphosphate + Adenylyl sulfate (R00529, EC 2.7.7.4). Catalysed by bifunctional enzyme CysN/CysC: Nham_3564; sulfate adenylyltransferase subunit 2: Nham_3563.
  Pyruvate + L-Aspartate 4-semialdehyde => (2S,4S)-4-Hydroxy-2,3,4,5-tetrahydrodipicolinate. L-Aspartate 4-semialdehyde + Pyruvate <=> (2S,4S)-4-Hydroxy-2,3,4,5-tetrahydrodipicolinate + H2O (R10147, EC 4.3.3.7). Catalysed by 4-hydroxy-tetrahydrodipicolinate synthase: Nham_2262.
  (2S,4S)-4-Hydroxy-2,3,4,5-tetrahydrodipicolinate => 2,3,4,5-Tetrahydrodipicolinate. 2,3,4,5-Tetrahydrodipicolinate + NAD+ + H2O <=> (2S,4S)-4-Hydroxy-2,3,4,5-tetrahydrodipicolinate + NADH + H+ (R04198, EC 1.17.1.8). Catalysed by 4-hydroxy-tetrahydrodipicolinate reductase: Nham_0158.
  (2S,4S)-4-Hydroxy-2,3,4,5-tetrahydrodipicolinate => 2,3,4,5-Tetrahydrodipicolinate. 2,3,4,5-Tetrahydrodipicolinate + NADP+ + H2O <=> (2S,4S)-4-Hydroxy-2,3,4,5-tetrahydrodipicolinate + NADPH + H+ (R04199, EC 1.17.1.8). Catalysed by 4-hydroxy-tetrahydrodipicolinate reductase: Nham_0158.

Other genes on the map:
  Nham_3593: aspartate semialdehyde dehydrogenase [K00133; EC 1.2.1.11]
